# Protein translocation > chloroplast > outer envelope insertion system > chaperone (AKR2)

Organism: Anthoceros agrestis
Source: MapMan bin assignment (PLAZA 5.0)

Genes assigned to this bin (1):
- AagrBONN_evm.TU.Sc2ySwM_344.2824

Identifier: 23.1.1.1
Parent bin: Protein translocation > chloroplast > outer envelope insertion system
